Gut microbiome atlas model msp_0088: Riboflavin metabolism
Organism: Butyricimonas sp. Marseille-P3923 (metagenomic species pangenome msp_0088)
10 reactions.
The model file names no subsystems; reactions are grouped by the subsystem or pathway that their identifiers have in BiGG, VMH, KEGG or MetaCyc, so a group may be only a fragment of its pathway.

- 3 H2O + GTP → PPi + Formate + H+ + 2,5-Diamino-6-(5'-phosphoribosylamino)-4-pyrimidineone in the cytosol. GTP 7,8-8,9-dihydrolase (pyrophosphate-forming) (EC 3.5.4.25), no gene assigned.
- H2O + H+ + 2,5-Diamino-6-(5'-phosphoribosylamino)-4-pyrimidineone → NH3 + 5-Amino-6--5-phosphoribosylaminouracil in the cytosol. 2,5-Diamino-6-hydroxy-4-(5-phosphoribosylamino)-pyrimidine (EC 3.5.4.26), no gene assigned.
- NADPH + H+ + 5-Amino-6--5-phosphoribosylaminouracil → NADP + 5-Amino-6--5-phosphoribitylaminouracil in the cytosol. 5-amino-6-(5-phosphoribitylamino)uracil:NADP+ 1'-oxidoreductase (EC 1.1.1.193), no gene assigned.
- H2O + 5-Amino-6--5-phosphoribitylaminouracil → Phosphate + H+ + 4--1-D-Ribitylamino-5-aminouracil in the cytosol. pyrimidine phosphatase (EC 3.1.3.-), no gene assigned.
- 4--1-D-Ribitylamino-5-aminouracil + 3-4-dihydroxy-2-butanone4-phosphate ⇌ 2 H2O + Phosphate + H+ + 6-7-Dimethyl-8--1-D-ribityllumazine in the cytosol. 6,7-Dimethyl-8-(1-D-ribityl)lumazine:6,7-dimethyl-8-(1-D-ribityl) (EC 2.5.1.9), no gene assigned.
- 2 6-7-Dimethyl-8--1-D-ribityllumazine → Riboflavin + 4--1-D-Ribitylamino-5-aminouracil in the cytosol. 6,7-Dimethyl-8-(1-D-ribityl)lumazine:6,7-dimethyl-8-(1-D-ribityl) (EC 2.5.1.9), no gene assigned.
- ATP + Riboflavin → ADP + FMN in the cytosol. ATP:riboflavin 5'-phosphotransferase (EC 2.7.1.26), no gene assigned.
- ATP + FMN → PPi + FAD in the cytosol. ATP:FMN adenylyltransferase (EC 2.7.7.2), no gene assigned.
- H2O + FMN → Phosphate + H+ + Riboflavin in the cytosol. Riboflavin-5-phosphate phosphohydrolase (acid optimum) (EC 3.1.3.2), no gene assigned.
- D-Ribulose5-phosphate → Formate + H+ + 3-4-dihydroxy-2-butanone4-phosphate in the cytosol. 3,4-Dihydroxy-2-butanone 4-phosphate synthase (EC 4.1.99.12), no gene assigned.